AMP biosynthesis via de novo pathway in Paenibacillus zeisoli

Class: Purine metabolism. Proteins placed by automatic annotation (unreviewed entries).

Sub-pathway: AMP from IMP
Step 1 of 2: adenylosuccinate synthase (EC 6.3.4.4). Genes: purA (EJP77_08830, A0A3S1B932)
  IMP + L-aspartate + GTP = N(6)-(1,2-dicarboxyethyl)-AMP + GDP + phosphate + 2 H(+) [RHEA:15753]
Step 2 of 2: adenylosuccinate lyase (EC 4.3.2.2). Genes: purB (EJP77_11470, A0A3S1D8N6)
  (2S)-2-[5-amino-1-(5-phospho-beta-D-ribosyl)imidazole-4-carboxamido]succinate = 5-amino-1-(5-phospho-beta-D-ribosyl)imidazole-4-carboxamide + fumarate [RHEA:23920]
  N(6)-(1,2-dicarboxyethyl)-AMP = fumarate + AMP [RHEA:16853]
